Spermidine biosynthesis in Burkholderia reimsis

Class: Amine and polyamine biosynthesis. Proteins placed by automatic annotation (unreviewed entries).

Sub-pathway: spermidine from putrescine
Step 1 of 1: spermidine synthase (EC 2.5.1.16). Genes: speE (DPV79_29360, A0A365QN23), speE (DPV79_09780, A0A365QZ13)
  S-adenosyl 3-(methylsulfanyl)propylamine + putrescine = S-methyl-5'-thioadenosine + spermidine + H(+) [RHEA:12721]
